Biosynthesis of unsaturated fatty acids in Ralstonia solanacearum PSI07
Subsystem of Path2Models BMID000000141629, a genome-scale metabolic model of Ralstonia solanacearum PSI07. It holds 14 reactions and 29 genes.
The model assigns no subsystems; reactions are grouped by the KEGG pathway of their KEGG reaction, so a group may be only a fragment of its pathway. Arrows are two-way because the pipeline did not curate directions.

1. R07765, EC 1.3.1.93
   H(+) + NADH(2-) + (2E)-Octadecenoyl-[acp] ⇌ Octadecanoyl-[acyl-carrier protein] + NAD(+)  (intracellular)
   Genes: RPSI07_2205 or RPSI07_mp1367

2. Acyl-[acyl-carrier-protein],hydrogen-donor:oxygen oxidoreductase, EC 1.14.19.2
   Oleoyl-[acyl-carrier protein] + 2 H2O + an oxidized electron acceptor ⇌ Octadecanoyl-[acyl-carrier protein] + AH2 + dioxygen  (intracellular)
   Genes: RPSI07_1024 or RPSI07_mp0717 or RPSI07_mp1774

3. steroyl-CoA,hydrogen-donor:oxygen oxidoreductase, EC 1.14.19.1
   2 H(+) + 2 ferrocytochrome b5 + stearoyl-CoA(4-) + dioxygen ⇌ 2 ferricytochrome b5 + 2 H2O + oleoyl-CoA(4-)  (intracellular)
   Genes: RPSI07_1024 or RPSI07_mp0717 or RPSI07_mp1774 or MetaCyc_GJJ9_4423_MONOMER or MetaCyc_GJJ9_1027_MONOMER or MetaCyc_GJJ9_1414_MONOMER or MetaCyc_GJJ9_2153_MONOMER or MetaCyc_GJJ9_4123_MONOMER or MetaCyc_GJJ9_5158_MONOMER

4. Oleoyl-CoA hydrolase, EC 3.1.2.-, 3.1.2.2, 3.1.2.20
   H2O + oleoyl-CoA(4-) ⇌ H(+) + CoA + oleate  (intracellular)
   Genes: RPSI07_1762

5. R07764, EC 4.2.1.134
   H2O + (2E)-Octadecenoyl-[acp] ⇌ 3-Hydroxyoctadecanoyl-[acp]  (intracellular)
   Genes: RPSI07_1947

6. R07763, EC 1.1.1.100
   H(+) + 3-Oxostearoyl-[acp] + NADPH ⇌ 3-Hydroxyoctadecanoyl-[acp] + NADP(+)  (intracellular)
   Genes: RPSI07_1121 or RPSI07_1237 or RPSI07_2341 or RPSI07_2823 or RPSI07_2936 or RPSI07_mp0286

7. R07759, EC 1.1.1.-, 1.1.1.211, 1.1.1.330
   H(+) + 3-oxooctadecanoyl-CoA(4-) + NADPH ⇌ 3-hydroxyoctadecanoyl-CoA(4-) + NADP(+)  (intracellular)
   Genes: RPSI07_1121 or RPSI07_1237 or RPSI07_2341 or RPSI07_2823 or RPSI07_2936 or RPSI07_mp0286

8. R07760, EC 4.2.1.-, 4.2.1.134, 4.2.1.17, 4.2.1.74
   H2O + trans-2-octadecenoyl-CoA(4-) ⇌ 3-hydroxyoctadecanoyl-CoA(4-)  (intracellular)

9. R07762, EC 2.3.1.179, 2.3.1.199, 2.3.1.41
   CO(2) + 3-Oxostearoyl-[acp] + holo-[acyl-carrier protein] ⇌ carboxyacetyl-[acyl-carrier protein] + palmitoyl-[acyl-carrier protein]  (intracellular)
   Genes: RPSI07_2339 or RPSI07_2274 or RPSI07_2944

10. Palmitoyl-CoA hydrolase, EC 3.1.2.2, 3.1.2.22
   H2O + palmitoyl-CoA ⇌ H(+) + palmitate + CoA  (intracellular)
   Genes: RPSI07_2891 or RPSI07_1762 or RPSI07_0649 or RPSI07_2826 or RPSI07_3313 or MetaCyc_GJJ9_3573_MONOMER or MetaCyc_GJJ9_2937_MONOMER

11. Stearoyl-CoA hydrolase, EC 3.1.2.2, 3.1.2.20
   H2O + stearoyl-CoA(4-) ⇌ H(+) + CoA + stearate  (intracellular)
   Genes: RPSI07_1762

12. R08182, EC 3.1.2.2
   H(+) + CoA + all-cis-icosa-8,11,14-trienoate ⇌ dihomo γ-linolenoyl-CoA + H2O  (intracellular)
   Genes: MetaCyc_GJJ9_1520_MONOMER

13. Icosanoyl-CoA hydrolase, EC 3.1.2.2
   H(+) + CoA + arachidate ⇌ icosanoyl-CoA(4-) + H2O  (intracellular)
   Genes: MetaCyc_GJJ9_1520_MONOMER

14. R08179, EC 3.1.2.2
   H(+) + CoA + all-cis-5,8,11,14,17-icosapentaenoate ⇌ eicosapentaenoyl-CoA + H2O  (intracellular)
   Genes: MetaCyc_GJJ9_1520_MONOMER

Genes: RPSI07_2205, RPSI07_mp1367, RPSI07_1947, RPSI07_2339, RPSI07_2274, RPSI07_2944, RPSI07_1121, RPSI07_1237, RPSI07_2341, RPSI07_2823, RPSI07_2936, RPSI07_mp0286, RPSI07_2891, RPSI07_1762, RPSI07_0649, RPSI07_2826, RPSI07_3313, MetaCyc_GJJ9_3573_MONOMER, MetaCyc_GJJ9_2937_MONOMER, RPSI07_1024, RPSI07_mp0717, RPSI07_mp1774, MetaCyc_GJJ9_4423_MONOMER, MetaCyc_GJJ9_1027_MONOMER, MetaCyc_GJJ9_1414_MONOMER, MetaCyc_GJJ9_2153_MONOMER, MetaCyc_GJJ9_4123_MONOMER, MetaCyc_GJJ9_5158_MONOMER, MetaCyc_GJJ9_1520_MONOMER